RNA biosynthesis > RNA polymerase II-dependent transcription > transcription co-activation > MEDIATOR complex > middle module > component MED21
Anthoceros agrestis, MapMan bin assignment (PLAZA 5.0)

Identifier: 15.3.4.4.2.5
Parent bin: RNA biosynthesis > RNA polymerase II-dependent transcription > transcription co-activation > MEDIATOR complex > middle module

Genes assigned to this bin (1):
- AagrBONN_evm.TU.Sc2ySwM_362.2472
